MapMan bin: Photosynthesis > photophosphorylation > ATP synthase complex > membrane CF0 subcomplex > subunit a
Species: Olea europaea
Database: MapMan bin assignment (PLAZA 5.0)
Identifier: 1.1.9.1.1
Parent bin: Photosynthesis > photophosphorylation > ATP synthase complex > membrane CF0 subcomplex

Genes assigned to this bin (2):
- Oeu028759.1
- Oeu022568.1
